Pentose phosphate pathway - Staphylococcus agnetis
KEGG pathway sagq00030
Organism: Staphylococcus agnetis (Prokaryotes > Bacteria > Bacilli > Staphylococcus)
The steps and any description are KEGG's general ones. This genome's genes are matched to them by orthology.
Class: Metabolism > Carbohydrate metabolism

The pentose phosphate pathway is a process of glucose turnover that produces NADPH as reducing equivalents and pentoses as essential parts of nucleotides. There are two different phases in the pathway. One is irreversible oxidative phase in which glucose-6P is converted to ribulose-5P by oxidative decarboxylation, and NADPH is generated. The other is reversible non-oxidative phase in which phosphorylated sugars are interconverted to generate xylulose-5P, ribulose-5P, and ribose-5P. Phosphoribosyl pyrophosphate (PRPP) formed from ribose-5P is an activated compound used in the biosynthesis of histidine and purine/pyrimidine nucleotides. This pathway map also shows the Entner-Doudoroff pathway where 6-P-gluconate is dehydrated and then cleaved into pyruvate and glyceraldehyde-3P.

Pentose phosphate pathway (Pentose phosphate cycle) (module M00004, complete in this genome)
Step 1: beta-D-Glucose 6-phosphate => D-Glucono-1,5-lactone 6-phosphate. beta-D-Glucose 6-phosphate + NADP+ <=> D-Glucono-1,5-lactone 6-phosphate + NADPH + H+ (R02736, EC 1.1.1.363, 1.1.1.49). Catalysed by glucose-6-phosphate 1-dehydrogenase: EP23_03375. Alternatively: beta-D-Glucose 6-phosphate + NAD+ <=> D-Glucono-1,5-lactone 6-phosphate + NADH + H+ (R10907, EC 1.1.1.363). Catalysed by glucose-6-phosphate 1-dehydrogenase: EP23_03375.
Step 2: D-Glucono-1,5-lactone 6-phosphate => 6-Phospho-D-gluconate. D-Glucono-1,5-lactone 6-phosphate + H2O <=> 6-Phospho-D-gluconate (R02035, EC 3.1.1.31). Catalysed by 6-phosphogluconolactonase: EP23_05770.
Step 3: 6-Phospho-D-gluconate => D-Ribulose 5-phosphate. 6-Phospho-D-gluconate + NADP+ <=> D-Ribulose 5-phosphate + CO2 + NADPH + H+ (R01528, EC 1.1.1.44). Catalysed by 6-phosphogluconate dehydrogenase: gndA (EP23_03385). Alternatively: 6-Phospho-D-gluconate + NAD+ <=> D-Ribulose 5-phosphate + CO2 + NADH + H+ (R10221, EC 1.1.1.343). Catalysed by 6-phosphogluconate dehydrogenase: gndA.
Step 4: D-Ribulose 5-phosphate <=> D-Xylulose 5-phosphate (R01529, EC 5.1.3.1). Catalysed by ribulose-phosphate 3-epimerase: EP23_02105.
Step 5: From the product of step 3: D-Ribulose 5-phosphate <=> D-Ribose 5-phosphate. D-Ribose 5-phosphate <=> D-Ribulose 5-phosphate (R01056, EC 5.3.1.6). Catalysed by ribose 5-phosphate isomerase A: EP23_07380.
Step 6: D-Ribose 5-phosphate + D-Xylulose 5-phosphate <=> Sedoheptulose 7-phosphate + D-Glyceraldehyde 3-phosphate. Sedoheptulose 7-phosphate + D-Glyceraldehyde 3-phosphate <=> D-Ribose 5-phosphate + D-Xylulose 5-phosphate (R01641, EC 2.2.1.1). Catalysed by transketolase: tkt (EP23_02755).
Step 7: Sedoheptulose 7-phosphate + D-Glyceraldehyde 3-phosphate <=> D-Erythrose 4-phosphate + D-Fructose 6-phosphate (R08575, EC 2.2.1.2). Catalysed by transaldolase: EP23_04650.
Step 8: D-Erythrose 4-phosphate + D-Xylulose 5-phosphate <=> D-Fructose 6-phosphate + D-Glyceraldehyde 3-phosphate. D-Fructose 6-phosphate + D-Glyceraldehyde 3-phosphate <=> D-Erythrose 4-phosphate + D-Xylulose 5-phosphate (R01067, EC 2.2.1.1). Catalysed by transketolase: tkt.
Step 9: D-Fructose 6-phosphate <=> alpha-D-Glucose 6-phosphate. alpha-D-Glucose 6-phosphate <=> D-Fructose 6-phosphate (R13199, EC 5.3.1.9). Catalysed by glucose-6-phosphate isomerase: EP23_00530.
Step 10: alpha-D-Glucose 6-phosphate <=> beta-D-Glucose 6-phosphate (R02739, EC 5.3.1.9). Catalysed by glucose-6-phosphate isomerase: EP23_00530.

Formaldehyde assimilation, ribulose monophosphate pathway (module M00345, complete in this genome)
Step 1: D-Ribulose 5-phosphate + Formaldehyde <=> D-arabino-Hex-3-ulose 6-phosphate (R05338, EC 4.1.2.43). Catalysed by 3-hexulose-6-phosphate synthase: hxlA (EP23_11365).
Step 2: D-arabino-Hex-3-ulose 6-phosphate <=> D-Fructose 6-phosphate (R05339, EC 5.3.1.27). Catalysed by 6-phospho-3-hexuloisomerase: hxlB (EP23_11370).
Step 3: D-Fructose 6-phosphate => D-Fructose 1,6-bisphosphate. ATP + D-Fructose 6-phosphate <=> ADP + D-Fructose 1,6-bisphosphate (R00756, EC 2.7.1.11). Catalysed by 6-phosphofructokinase 1: pfkA (EP23_04265).
Step 4: D-Fructose 1,6-bisphosphate <=> D-Glyceraldehyde 3-phosphate. D-Fructose 1,6-bisphosphate <=> Glycerone phosphate + D-Glyceraldehyde 3-phosphate (R01068, EC 4.1.2.13). Catalysed by fructose-bisphosphate aldolase, class I: EP23_08790; fructose-bisphosphate aldolase, class II: EP23_06415.

Further reactions
* D-Ribose 5-phosphate <=> 5-Phospho-alpha-D-ribose 1-diphosphate. ATP + D-Ribose 5-phosphate <=> AMP + 5-Phospho-alpha-D-ribose 1-diphosphate (R01049, EC 2.7.6.1). Catalysed by ribose-phosphate pyrophosphokinase: EP23_10935.
* D-Fructose 1,6-bisphosphate => D-Fructose 6-phosphate. D-Fructose 1,6-bisphosphate + H2O <=> D-Fructose 6-phosphate + Orthophosphate (R00762, EC 3.1.3.11). Catalysed by fructose-1,6-bisphosphatase III: EP23_07835.
* alpha-D-Glucose 6-phosphate <=> beta-D-Fructose 6-phosphate (R02740, EC 5.3.1.9). Catalysed by glucose-6-phosphate isomerase: EP23_00530.
* D-Gluconic acid => 6-Phospho-D-gluconate. ATP + D-Gluconic acid <=> ADP + 6-Phospho-D-gluconate (R01737, EC 2.7.1.12). Catalysed by gluconokinase: EP23_05815.
* D-Ribose <=> D-Ribose 5-phosphate. ATP + D-Ribose <=> ADP + D-Ribose 5-phosphate (R01051, EC 2.7.1.15). Catalysed by ribokinase: rbsK (EP23_08925).
* alpha-D-Ribose 1-phosphate <=> D-Ribose 5-phosphate (R01057, EC 5.4.2.2, 5.4.2.7). Catalysed by phosphoglucomutase: EP23_01335; phosphopentomutase: deoB (EP23_08395), deoB (EP23_09465).
* 2-Deoxy-D-ribose 1-phosphate <=> 2-Deoxy-D-ribose 5-phosphate (R02749, EC 5.4.2.7). Catalysed by phosphopentomutase: deoB.
* 2-Deoxy-D-ribose 5-phosphate <=> D-Glyceraldehyde 3-phosphate. 2-Deoxy-D-ribose 5-phosphate <=> D-Glyceraldehyde 3-phosphate + Acetaldehyde (R01066, EC 4.1.2.4). Catalysed by deoxyribose-phosphate aldolase: deoC (EP23_08400), deoC (EP23_09470).
* Deoxyribose <=> 2-Deoxy-D-ribose 5-phosphate. 2-Deoxy-D-ribose 5-phosphate + ADP <=> Deoxyribose + ATP (R02750, EC 2.7.1.15). Catalysed by ribokinase: rbsK.

Modules complete in this genome
* Formaldehyde assimilation, ribulose monophosphate pathway (M00345)
* Pentose phosphate pathway (Pentose phosphate cycle) (M00004)
* PRPP biosynthesis, ribose-5P => PRPP (M00005)
* Pentose phosphate pathway, oxidative phase, glucose-6P => ribulose-5P (M00006)
* Pentose phosphate pathway, non-oxidative phase, fructose-6P => ribose-5P (M00007)
* Pentose phosphate pathway, archaea, fructose-6P => ribose-5P (M00580)
